Protein biosynthesis > ribosome biogenesis > large ribosomal subunit (LSU) > LSU proteome > component RPL9
Avicennia marina, MapMan bin assignment (PLAZA 5.0)

Identifier: 17.1.2.1.8
Parent bin: Protein biosynthesis > ribosome biogenesis > large ribosomal subunit (LSU) > LSU proteome

Genes assigned to this bin (2):
- MSTRG.24
- MSTRG.8549
